One subsystem of EMBL GEMs Staphylococcus hyicus ATCC 11249, a genome-scale metabolic model of Staphylococcus hyicus ATCC 11249: 20 reactions and 15 genes.
The model file names no subsystems; reactions are grouped by the subsystem or pathway that their identifiers have in BiGG, VMH, KEGG or MetaCyc, so a group may be only a fragment of its pathway.

- Acetyl-CoA + L-Homoserine <=> Coenzyme A + O Acetyl L homoserine in the cytosol. Homoserine O trans acetylase (EC 2.3.1.31), encoded by metX [WP_039643427_1] or SHYC_RS01285 [WP_039643808_1].
- Hydrogen sulfide + O Acetyl L homoserine => Acetate + H+ + L-Homocysteine in the cytosol. O acetylhomoserine  thiol  lyase (EC 2.5.1.49), encoded by SHYC_RS01285 [WP_039643808_1].
- L-Homocysteine + L-Serine => L-Cystathionine + H2O in the cytosol. Cystathionine beta synthase (EC 4.2.1.22), encoded by sbnA [WP_052257751_1].
- L-Cystathionine + H2O => L-Homocysteine + Ammonium + Pyruvate in the cytosol. Cystathionine b-lyase (EC 4.4.1.8), encoded by SHYC_RS01285 [WP_039643808_1] or metC [WP_039647342_1].
- S-Adenosyl-L-methionine + L-Homocysteine => S-Adenosyl-L-homocysteine + H+ + L-Methionine in the cytosol. Homocysteine S-methyltransferase (EC 2.1.1.10), encoded by SHYC_RS11640 [WP_039647344_1].
- S-Adenosyl-L-homocysteine + H2O => Adenine + S-Ribosyl-L-homocysteine in the cytosol. S-adenosylhomocysteine nucleosidase (EC 3.2.2.9), encoded by SHYC_RS06350 [WP_039645465_1].
- S-Ribosyl-L-homocysteine => 4,5-dihydroxy-2,3-pentanedione + L-Homocysteine in the cytosol. S-ribosylhomocysteine cleavage enzyme (EC 4.4.1.21), encoded by SHYC_RS03515 [WP_039644573_1].
- 4,5-dihydroxy-2,3-pentanedione => H2O + 4-hydroxy-5-methyl-3(2H)-furanone in the cytosol. 4,5-dihydroxy-2,3-pentanedione cyclization (spontaneous), spontaneous (no gene).
- 5-Methyltetrahydrofolate + L-Homocysteine => H+ + L-Methionine + 5,6,7,8-Tetrahydrofolate in the cytosol. Methionine synthase (EC 2.1.1.13), encoded by SHYC_RS11640 [WP_039647344_1] and WP_039647346.1.
- ATP + H2O + L-Methionine => S-Adenosyl-L-methionine + Phosphate + Diphosphate in the cytosol. Methionine adenosyltransferase (EC 2.5.1.6), encoded by metK [WP_039645157_1].
- S-Adenosyl-L-methionine + Cytosine <=> S-Adenosyl-L-homocysteine + H+ + 5-Methylcytosine in the cytosol. Cytosine 5 methyltransferase (EC 2.1.1.37), encoded by SHYC_RS05185 [WP_039645052_1].
- H2O + L-Methionine => 2-Oxobutanoate + Ammonium + Methanethiol in the cytosol. Methionine g lyase (EC 4.4.1.11), encoded by SHYC_RS07620 [WP_039645949_1].
- Hydrogen peroxide + L-Methionine => H2O + L-Methionine Sulfoxide in the cytosol. Methionine oxidation (spontaneous), spontaneous (no gene).
- L-Methionine Sulfoxide + Reduced thioredoxin => H2O + L-Methionine + Oxidized thioredoxin in the cytosol. L-methionine-S-oxide reductase (EC 1.8.4.14), encoded by SHYC_RS01195 [WP_039643778_1] or msrB [WP_039645773_1].
- Hydrogen peroxide + L-Methionine => H2O + L-methionine-R-sulfoxide in the cytosol. Methionine oxidation 2 (spontaneous), spontaneous (no gene).
- L-methionine-R-sulfoxide + Reduced thioredoxin => H2O + L-Methionine + Oxidized thioredoxin in the cytosol. L-methionine-R-sulfoxide reductase (EC 1.8.4.14), encoded by msrB [WP_039645773_1].
- L-Homoserine + Succinyl-CoA => Coenzyme A + O-Succinyl-L-homoserine in the cytosol. Homoserine O-succinyltransferase (EC 2.3.1.46), no gene assigned.
- L-Cysteine + O-Succinyl-L-homoserine => L-Cystathionine + H+ + Succinate in the cytosol. O-succinylhomoserine lyase (L-cysteine) (EC 2.5.1.48), encoded by SHYC_RS01285 [WP_039643808_1] or SHYC_RS11630 [WP_039647341_1].
- Hydrogen sulfide + O-Succinyl-L-homoserine => H+ + L-Homocysteine + Succinate in the cytosol. O-succinylhomoserine lyase (H2S) (EC 2.5.1.48), encoded by SHYC_RS01285 [WP_039643808_1].
- H2O + O-Succinyl-L-homoserine => 2-Oxobutanoate + H+ + Ammonium + Succinate in the cytosol. O succinylhomoserine lyase  elimination   reversible (EC 4.2.99.9), encoded by SHYC_RS11175 [WP_039647181_1].

Subsystem: Methionine Metabolism